# Glyoxylate and dicarboxylate metabolism - Pollutimonas sp. M17
KEGG pathway poll00630
Organism: Pollutimonas sp. M17 (Prokaryotes > Bacteria > Betaproteobacteria > Pollutimonas)
Genes are placed on KEGG's reference pathway by orthology. The organism may not use every step.
Class: Metabolism > Carbohydrate metabolism

[Glyoxylate cycle (module M00012, complete in this genome)]
1) Acetyl-CoA + Oxaloacetate <=> Citrate. Citrate + CoA <=> Acetyl-CoA + H2O + Oxaloacetate (R00351, EC 2.3.3.1, 2.3.3.5). Catalysed by citrate synthase: gltA (OEG81_12165), OEG81_15185; 2-methylcitrate synthase: prpC (OEG81_12210).
2) Citrate <=> cis-Aconitate. Citrate <=> cis-Aconitate + H2O (R01325, EC 4.2.1.3). Catalysed by aconitate hydratase: acnA (OEG81_06045), acnA (OEG81_12245); aconitate hydratase 2 / 2-methylisocitrate dehydratase: acnB (OEG81_12240).
3) cis-Aconitate <=> Isocitrate. Isocitrate <=> cis-Aconitate + H2O (R01900, EC 4.2.1.3). Catalysed by aconitate hydratase: acnA; aconitate hydratase 2 / 2-methylisocitrate dehydratase: acnB.
4) Isocitrate => Glyoxylate. Isocitrate <=> Succinate + Glyoxylate (R00479, EC 4.1.3.1). Catalysed by isocitrate/methylisocitrate lyase: aceA (OEG81_10785).
5) Acetyl-CoA + Glyoxylate <=> (S)-Malate. (S)-Malate + CoA <=> Acetyl-CoA + H2O + Glyoxylate (R00472, EC 2.3.3.9). Catalysed by malate synthase: OEG81_00220.
6) (S)-Malate <=> Oxaloacetate. (S)-Malate + NAD+ <=> Oxaloacetate + NADH + H+ (R00342, EC 1.1.1.37). Catalysed by malate dehydrogenase: OEG81_12200.

[Photorespiration (module M00532, partly present)]
1) D-Ribulose 1,5-bisphosphate => 2-Phosphoglycolate + 3-Phospho-D-glycerate. Reaction R03140. No gene is listed for this step.
2) 2-Phosphoglycolate => Glycolate. 2-Phosphoglycolate + H2O <=> Glycolate + Orthophosphate (R01334, EC 3.1.3.18). Catalysed by phosphoglycolate phosphatase: OEG81_01875, OEG81_05485.
3) Glycolate + Oxygen <=> Glyoxylate + Hydrogen peroxide (R00475, EC 1.1.3.15). Catalysed by glycolate dehydrogenase FAD-linked subunit: OEG81_11400; glycolate dehydrogenase FAD-binding subunit: glcE (OEG81_11395); glycolate dehydrogenase iron-sulfur subunit: glcF (OEG81_11390).
4) Hydrogen peroxide => Oxygen. 2 Hydrogen peroxide <=> Oxygen + 2 H2O (R00009, EC 1.11.1.6). Catalysed by catalase: OEG81_09020, OEG81_18015.
5) From the product of step 3: Glyoxylate + L-Glutamate => 2-Oxoglutarate + Glycine. Glycine + 2-Oxoglutarate <=> Glyoxylate + L-Glutamate (R00372, EC 2.6.1.44, 2.6.1.-). Catalysed by alanine-glyoxylate transaminase / serine-glyoxylate transaminase / serine-pyruvate transaminase: OEG81_11570; 2-aminoadipate transaminase: OEG81_17420.
  Alternative to step 5: Glyoxylate => Glycine. L-Alanine + Glyoxylate <=> Pyruvate + Glycine (R00369, EC 2.6.1.44, 2.6.1.-). Catalysed by alanine-glyoxylate transaminase / serine-glyoxylate transaminase / serine-pyruvate transaminase: OEG81_11570; 2-aminoadipate transaminase: OEG81_17420.
6) Glycine => L-Serine. 5,10-Methylenetetrahydrofolate + Glycine + H2O <=> Tetrahydrofolate + L-Serine (R00945, EC 2.1.2.1). Catalysed by glycine hydroxymethyltransferase: OEG81_02970, OEG81_15170.
7) L-Serine + Glyoxylate <=> Hydroxypyruvate + Glycine (R00588, EC 2.6.1.45). Catalysed by alanine-glyoxylate transaminase / serine-glyoxylate transaminase / serine-pyruvate transaminase: OEG81_11570.
8) Hydroxypyruvate => D-Glycerate. D-Glycerate + NAD+ <=> Hydroxypyruvate + NADH + H+ (R01388, EC 1.1.1.29). Catalysed by glycerate dehydrogenase: OEG81_09270.
9) D-Glycerate => 3-Phospho-D-glycerate. Reaction R01514. No gene is listed for this step.
10) From the product of step 7: Glycine => Ammonia. Glycine + Tetrahydrofolate + NAD+ <=> 5,10-Methylenetetrahydrofolate + Ammonia + CO2 + NADH + H+ (R01221, EC 1.4.1.27). Catalysed by glycine cleavage system P protein (glycine dehydrogenase): gcvP (OEG81_14530); dihydrolipoyl dehydrogenase: lpdA (OEG81_08075), OEG81_08600, lpdA (OEG81_08640), lpdA (OEG81_12130); glycine cleavage system T protein (aminomethyltransferase): gcvT (OEG81_14540); glycine cleavage system H protein: gcvH (OEG81_14535).

[Further reactions]
  Acetyl-CoA => Acetoacetyl-CoA. 2 Acetyl-CoA <=> CoA + Acetoacetyl-CoA (R00238, EC 2.3.1.9). Catalysed by acetyl-CoA C-acetyltransferase: OEG81_00345, OEG81_08210, OEG81_08520.
  Acetoacetyl-CoA => (R)-3-Hydroxybutanoyl-CoA. (R)-3-Hydroxybutanoyl-CoA + NADP+ <=> Acetoacetyl-CoA + NADPH + H+ (R01977, EC 1.1.1.36). Catalysed by acetoacetyl-CoA reductase: phbB (OEG81_12080).
  Formate <=> CO2. Formate + NAD+ <=> H+ + CO2 + NADH (R00519, EC 1.17.1.9). Catalysed by formate dehydrogenase major subunit: fdhF (OEG81_14055); formate dehydrogenase iron-sulfur subunit: OEG81_14050; formate dehydrogenase subunit delta: OEG81_14065; formate dehydrogenase subunit gamma: OEG81_14045.
  Glycolate => Glyoxylate. Glycolate + Acceptor <=> Glyoxylate + Reduced acceptor (R00476, EC 1.1.99.14). Catalysed by glycolate dehydrogenase FAD-linked subunit: OEG81_11400; glycolate dehydrogenase FAD-binding subunit: glcE; glycolate dehydrogenase iron-sulfur subunit: glcF.
  Glycolate <=> Glyoxylate. Glycolate + NAD+ <=> Glyoxylate + NADH + H+ (R00717, EC 1.1.1.29). Catalysed by glycerate dehydrogenase: OEG81_09270.
  L-Glutamate => L-Glutamine. ATP + L-Glutamate + Ammonia <=> ADP + Orthophosphate + L-Glutamine (R00253, EC 6.3.1.2). Catalysed by glutamine synthetase: glnA (OEG81_09415).
  Hydroxypyruvate <=> 2-Hydroxy-3-oxopropanoate (R01394, EC 5.3.1.22). Catalysed by hydroxypyruvate isomerase: OEG81_14800.
  D-Glycerate => 2-Phospho-D-glycerate. D-Glycerate + ATP <=> 2-Phospho-D-glycerate + ADP (R08572, EC 2.7.1.165). Catalysed by glycerate 2-kinase: OEG81_09265.
  Acetate => Acetyl-CoA. ATP + Acetate + CoA <=> AMP + Diphosphate + Acetyl-CoA (R00235, EC 6.2.1.1). Catalysed by acetyl-CoA synthetase: acs (OEG81_04545), OEG81_04580, acs (OEG81_05690), OEG81_05885.
  4-Hydroxy-2-oxoglutarate <=> Pyruvate + Glyoxylate (R00470, EC 4.1.3.42). Catalysed by 2-dehydro-3-deoxyphosphogluconate aldolase / (4S)-4-hydroxy-2-oxoglutarate aldolase: eda (OEG81_05320).
  N-Formylderivatives => Formate. 10-Formyltetrahydrofolate + H2O <=> Formate + Tetrahydrofolate (R00944, EC 3.5.1.10). Catalysed by formyltetrahydrofolate deformylase: purU (OEG81_13590).
  N-Formylderivatives => Formate. L-Formylkynurenine + H2O <=> Formate + L-Kynurenine (R01959, EC 3.5.1.9). Catalysed by arylformamidase: kynB (OEG81_05985).
  meso-Tartaric acid <=> 2-Hydroxy-3-oxosuccinate. meso-Tartaric acid + NAD+ <=> 2-Hydroxy-3-oxosuccinate + NADH + H+ (R02545, EC 1.1.1.93). Catalysed by tartrate dehydrogenase/decarboxylase / D-malate dehydrogenase: OEG81_09600, OEG81_11500.
  (R,R)-Tartaric acid <=> 2-Hydroxy-3-oxosuccinate. (R,R)-Tartaric acid + NAD+ <=> 2-Hydroxy-3-oxosuccinate + NADH + H+ (R06180, EC 1.1.1.93). Catalysed by tartrate dehydrogenase/decarboxylase / D-malate dehydrogenase: OEG81_09600, OEG81_11500.

[Other genes on the map]
  OEG81_11505: glyoxylate/hydroxypyruvate reductase

[Modules complete in this genome]
  Glyoxylate cycle (M00012)
  Glycine cleavage system (M00621)
